EMBL GEMs Salibacterium qingdaonense CGMCC 1 6134: Transport, Outer Membrane Porin
Organism: Salibacterium qingdaonense CGMCC 1 6134
59 reactions and 2 genes.
The model file names no subsystems; reactions are grouped by the subsystem or pathway that their identifiers have in BiGG, VMH, KEGG or MetaCyc, so a group may be only a fragment of its pathway.

1. 3 hydroxyphenylacetic acid transport via diffusion extracellular to periplasm
   3 Hydroxyphenylacetic acid [extracellular space] <-> 3 Hydroxyphenylacetic acid [periplasm]
   Genes: WP_090927432.1

2. LalaDgluMdap (tripeptide) transport via diffusion (extracellular to periplasm)
   L-alanine-D-glutamate-meso-2,6-diaminoheptanedioate [extracellular space] <-> L-alanine-D-glutamate-meso-2,6-diaminoheptanedioate [periplasm]

3. Acetate transport via diffusion (extracellular to periplasm)
   Acetate [extracellular space] <-> Acetate [periplasm]
   Genes: WP_090926705.1

4. Agmatine transport via diffusion (extracellular to periplasm)
   Agmatine [extracellular space] <-> Agmatine [periplasm]

5. D-alanyl-D-alanine (DalaDala) transport via diffusion (extracellular to periplasm)
   D-Alanyl-D-alanine [extracellular space] <-> D-Alanyl-D-alanine [periplasm]

6. GlcNAc-anhMurNAc transport via diffusion (extracellular to periplasm)
   N-Acetyl-D-glucosamine(anhydrous)N-Acetylmuramic acid [extracellular space] <-> N-Acetyl-D-glucosamine(anhydrous)N-Acetylmuramic acid [periplasm]

7. L-arabinose transport via diffusion (extracellular to periplasm)
   L-Arabinose [extracellular space] <-> L-Arabinose [periplasm]

8. Butyrate transport via diffusion (extracellular to periplasm)
   Butyrate (n-C4:0) [extracellular space] <-> Butyrate (n-C4:0) [periplasm]
   Genes: WP_090926705.1

9. Calcium (Ca+2) transport via diffusion (extracellular to periplasm), EC 3.6.3.8
   Calcium [extracellular space] <-> Calcium [periplasm]
   Genes: WP_090926705.1

10. Cadmium (Cd+2) transport via diffusion (extracellular to periplasm)
   Cadmium [extracellular space] <-> Cadmium [periplasm]
   Genes: WP_090926705.1

11. Cellobiose transport transport via diffusion extracellular to periplasm
   Cellobiose [extracellular space] <-> Cellobiose [periplasm]
   Genes: WP_090927432.1

12. Cellobiose transport via permease
   Cellobiose [periplasm] -> Cellobiose [cytosol]

13. Chloride (Cl-1) transport via diffusion (extracellular to periplasm)
   Chloride [extracellular space] <-> Chloride [periplasm]
   Genes: WP_090926705.1

14. CO2 transport via diffusion (extracellular to periplasm)
   CO2 [extracellular space] <-> CO2 [periplasm]
   Genes: WP_090926705.1

15. Cobalt (Co+2) transport via diffusion (extracellular to periplasm)
   Co2+ [extracellular space] <-> Co2+ [periplasm]
   Genes: WP_090926705.1

16. L-carnitine transport via diffusion (extracellular to periplasm)
   L-Carnitine [extracellular space] <-> L-Carnitine [periplasm]

17. Copper (Cu+2) transport via diffusion (extracellular to periplasm)
   Cu2+ [extracellular space] <-> Cu2+ [periplasm]
   Genes: WP_090926705.1

18. Copper (Cu+1) transport via diffusion (extracellular to periplasm)
   Cu+ [extracellular space] <-> Cu+ [periplasm]
   Genes: WP_090926705.1

19. D-arabinose transport via diffusion (extracellular to periplasm)
   D Arabinose [extracellular space] <-> D Arabinose [periplasm]
   Genes: WP_090927432.1

20. Ethanol transport via diffusion (extracellular to periplasm)
   Ethanol [extracellular space] <-> Ethanol [periplasm]
   Genes: WP_090926705.1

21. Iron (II) transport via diffusion (extracellular to periplasm)
   Fe2+ [extracellular space] <-> Fe2+ [periplasm]
   Genes: WP_090926705.1

22. Iron (III) transport via diffusion (extracellular to periplasm)
   Fe3+ [extracellular space] <-> Fe3+ [periplasm]
   Genes: WP_090926705.1

23. Formamide transport via diffusion extracellular to periplasm
   Formamide [extracellular space] <-> Formamide [periplasm]

24. Formate transport via diffusion (extracellular to periplasm)
   Formate [extracellular space] <-> Formate [periplasm]
   Genes: WP_090926705.1

25. D-galacturonate transport via diffusion (extracellular to periplasm)
   D-Galacturonate [extracellular space] <-> D-Galacturonate [periplasm]
   Genes: WP_090926705.1

26. D-glucuronat transport via diffusion (extracellular to periplasm)
   D-Glucuronate [extracellular space] <-> D-Glucuronate [periplasm]
   Genes: WP_090926705.1

27. L-glutamate transport via diffusion (extracellular to periplasm)
   L-Glutamate [extracellular space] <-> L-Glutamate [periplasm]

28. Glycerol transport via diffusion (extracellular to periplasm)
   Glycerol [extracellular space] <-> Glycerol [periplasm]
   Genes: WP_090926705.1

29. H2O transport via diffusion (extracellular to periplasm)
   H2O [extracellular space] <-> H2O [periplasm]
   Genes: WP_090926705.1 (can also be spontaneous)

30. H2s transport via diffusion (extracellular to periplasm)
   Hydrogen sulfide [extracellular space] <-> Hydrogen sulfide [periplasm]

31. Hydrogen transport via diffusion (extracellular to periplasm)
   H2 [extracellular space] <-> H2 [periplasm]
   Genes: WP_090926705.1

32. Proton transport via diffusion (extracellular to periplasm)
   H+ [extracellular space] <-> H+ [periplasm]
   Genes: WP_090926705.1

33. Hypoxanthine transport via diffusion (extracellular to periplasm)
   Hypoxanthine [extracellular space] <-> Hypoxanthine [periplasm]
   Genes: WP_090926705.1

34. L-isoleucine transport via diffusion (extracellular to periplasm)
   L-Isoleucine [extracellular space] <-> L-Isoleucine [periplasm]
   Genes: WP_090926705.1

35. Potassium transport via diffusion (extracellular to periplasm)
   Potassium [extracellular space] <-> Potassium [periplasm]
   Genes: WP_090926705.1

36. L-leucine transport via diffusion (extracellular to periplasm)
   L-Leucine [extracellular space] <-> L-Leucine [periplasm]
   Genes: WP_090926705.1

37. Methanol transport via diffusion (extracellular to periplasm)
   Methanol [extracellular space] <-> Methanol [periplasm]
   Genes: WP_090926705.1

38. Magnesium (Mg+2) transport via diffusion (extracellular to periplasm)
   Magnesium [extracellular space] <-> Magnesium [periplasm]
   Genes: WP_090926705.1

39. Manganese (Mn+2) transport via diffusion (extracellular to periplasm)
   Mn2+ [extracellular space] <-> Mn2+ [periplasm]
   Genes: WP_090926705.1

40. Molybdate transport via diffusion (extracellular to periplasm)
   Molybdate [extracellular space] <-> Molybdate [periplasm]
   Genes: WP_090926705.1

41. Sodium transport via diffusion (extracellular to periplasm)
   Sodium [extracellular space] <-> Sodium [periplasm]
   Genes: WP_090926705.1

42. Ammonia transport via diffusion (extracellular to periplasm)
   Ammonium [extracellular space] <-> Ammonium [periplasm]
   Genes: WP_090926705.1 (can also be spontaneous)

43. Nickel transport via diffusion (extracellular to periplasm)
   Nickel [extracellular space] <-> Nickel [periplasm]
   Genes: WP_090926705.1

44. Nitrite transport via diffusion (extracellular to periplasm)
   Nitrite [extracellular space] <-> Nitrite [periplasm]
   Genes: WP_090926705.1

45. Nitrate transport via diffusion (extracellular to periplasm)
   Nitrate [extracellular space] <-> Nitrate [periplasm]
   Genes: WP_090926705.1

46. Phosphate transport via diffusion (extracellular to periplasm)
   Phosphate [extracellular space] <-> Phosphate [periplasm]
   Genes: WP_090926705.1

47. Pantothenate transport via diffusion (extracellular to periplasm)
   (R)-Pantothenate [extracellular space] <-> (R)-Pantothenate [periplasm]

48. Propanal transport via diffusion (extracellular to periplasm)
   Propanal [extracellular space] <-> Propanal [periplasm]

49. Propionate transport via diffusion
   Propionate (n-C3:0) [extracellular space] <-> Propionate (n-C3:0) [periplasm]
   Genes: WP_090926705.1

50. L-proline transport via diffusion (extracellular to periplasm)
   L-Proline [extracellular space] <-> L-Proline [periplasm]

51. Pyruvate transport via diffusion (extracellular to periplasm)
   Pyruvate [extracellular space] <-> Pyruvate [periplasm]
   Genes: WP_090926705.1

52. Sulfite transport via diffusion (extracellular to periplasm)
   Sulfite [extracellular space] <-> Sulfite [periplasm]
   Genes: WP_090926705.1

53. Sulfate transport via diffusion (extracellular to periplasm)
   Sulfate [extracellular space] <-> Sulfate [periplasm]
   Genes: WP_090926705.1

54. Taurine transport via diffusion (extracellular to periplasm)
   Taurine [extracellular space] <-> Taurine [periplasm]
   Genes: WP_090926705.1

55. Trehalose transport via diffusion (extracellular to periplasm)
   Trehalose [extracellular space] <-> Trehalose [periplasm]

56. Thiosulfate transport via diffusion (extracellular to periplasm)
   Thiosulfate [extracellular space] <-> Thiosulfate [periplasm]
   Genes: WP_090926705.1

57. L-valine transport via diffusion (extracellular to periplasm)
   L-Valine [extracellular space] <-> L-Valine [periplasm]
   Genes: WP_090926705.1

58. L-xylulose transport via diffusion (extracellular to periplasm)
   L-Xylulose [extracellular space] <-> L-Xylulose [periplasm]

59. Zinc (Zn+2) transport via diffusion (extracellular to periplasm)
   Zinc [extracellular space] <-> Zinc [periplasm]
   Genes: WP_090926705.1